Organism: Paracoccus sulfuroxidans. Proteins placed by automatic annotation (unreviewed entries).

Member: dTDP-4-dehydrorhamnose 3,5-epimerase (EC 5.1.3.13). Genes: IQ24_01095 (A0A562NU37)
  dTDP-4-dehydro-6-deoxy-alpha-D-glucose = dTDP-4-dehydro-beta-L-rhamnose [RHEA:16969]
Member: dTDP-4-dehydrorhamnose reductase (EC 1.1.1.133). Genes: IQ24_01097 (A0A562NU87)
  dTDP-beta-L-rhamnose + NADP(+) = dTDP-4-dehydro-beta-L-rhamnose + NADPH + H(+) [RHEA:21796]

Pathway: dTDP-L-rhamnose biosynthesis (carbohydrate biosynthesis) in Paracoccus sulfuroxidans.
